Organism: Megasphaera stantonii. Proteins placed by automatic annotation (unreviewed entries).

Member: phosphatidylglycerol--prolipoprotein diacylglyceryl transferase (EC 2.5.1.145). Genes: lgt (DKB62_11405, A0A346B1X5)
  L-cysteinyl-[prolipoprotein] + a 1,2-diacyl-sn-glycero-3-phospho-(1'-sn-glycerol) = an S-1,2-diacyl-sn-glyceryl-L-cysteinyl-[prolipoprotein] + sn-glycerol 1-phosphate + H(+) [RHEA:56712]

Pathway: lipoprotein biosynthesis (diacylglyceryl transfer) (protein modification) in Megasphaera stantonii.
